Coenzyme A biosynthesis in Flavobacterium saccharophilum

Class: Cofactor biosynthesis. Proteins placed by automatic annotation (unreviewed entries).

Sub-pathway: CoA from (R)-pantothenate
Step 1 of 5: pantothenate kinase (EC 2.7.1.33). Genes: coaX (SAMN05444366_0864, A0A1M7AZ71)
  (R)-pantothenate + ATP = (R)-4'-phosphopantothenate + ADP + H(+) [RHEA:16373]
Step 3 of 5: phosphopantothenoylcysteine decarboxylase (EC 4.1.1.36); phosphopantothenate--cysteine ligase (CTP) (EC 6.3.2.5). Genes: coaBC (SAMN05444366_1712, A0A1M7DVC1)
  N-[(R)-4-phosphopantothenoyl]-L-cysteine + H(+) = (R)-4'-phosphopantetheine + CO2 [RHEA:16793]
  (R)-4'-phosphopantothenate + L-cysteine + CTP = N-[(R)-4-phosphopantothenoyl]-L-cysteine + CMP + diphosphate + H(+) [RHEA:19397]
Step 4 of 5: pantetheine-phosphate adenylyltransferase (EC 2.7.7.3). Genes: coaD (SAMN05444366_1793, A0A1M7E0Y4)
  (R)-4'-phosphopantetheine + ATP + H(+) = 3'-dephospho-CoA + diphosphate [RHEA:19801]
Step 5 of 5: dephospho-CoA kinase (EC 2.7.1.24). Genes: coaE (SAMN05444366_1707, A0A1M7DU59)
  3'-dephospho-CoA + ATP = ADP + CoA + H(+) [RHEA:18245]
